Organism: Homo sapiens

Components:
- B4GALT5 (Beta-1,4-galactosyltransferase 5, UniProt O43286)
- CPD (Carboxypeptidase D, UniProt O75976)
- HSPA13 (Heat shock 70 kDa protein 13, UniProt P48723)
- DSC3 (Desmocollin-3, UniProt Q14574)
- IL20RB (Interleukin-20 receptor subunit beta, UniProt Q6UXL0)
- C5orf15 (Keratinocyte-associated transmembrane protein 2, UniProt Q8NC54)
- ABHD14A (Protein ABHD14A, UniProt Q9BUJ0)
- TMEM59 (Transmembrane protein 59, UniProt Q9BXS4)

hu.MAP: huMAP3_07845.1
Evidence: machine learning method evidence used in automatic assertion (ECO:0008004)

Complex: Predicted complex ABHD14A-B4GALT5-C5orf15-CPD and others
Complex Portal accession: CPX-23548